Organism: Lolium perenne
Source: MapMan bin assignment (PLAZA 5.0)

Genes assigned to this bin (3):
- V3.Lp_chr2_0G24718
- V3.Lp_chr4_0G18442
- V3.Lp_chr6_0G13086

MapMan bin: Redox homeostasis > enzymatic reactive oxygen scavenging > glutathione peroxidase
Identifier: 10.2.3
Parent bin: Redox homeostasis > enzymatic reactive oxygen scavenging
